A pathway in Sus scrofa.

Interactions:
- INSR is converted to extracellular region (PMID 17167474)
- extracellular region leads to CREB1 [nucleus] (dashed line; PMID 22079269)
- extracellular region leads to FOXO1 [nucleus] (dashed line; PMID 22079269)
- CREB1 [nucleus] leads to CEBPB [extracellular region]
- FOXO1 [nucleus] inhibits PPARG [nucleus] (dashed line; PMID 22079269)
- PPARG [nucleus] leads to CEBPA [nucleus] (PMID 21807935, 22079269)
- PPARG [nucleus] leads to extracellular region (PMID 21807935)
- CEBPA [nucleus] leads to PPARG [nucleus] (PMID 21807935, 22079269)
- CEBPA [nucleus] stimulates extracellular region (PMID 21807935)
- Glucocorticoids leads to NR3C1 [nucleus] (dashed line; PMID 22079269)
- NR3C1 [nucleus] leads to CEBPD [extracellular region] (PMID 22079269)
- NR3C1 [nucleus] leads to PPARG [nucleus] (PMID 22079269)
- NRIP1 inhibits SLC2A4 (PMID 21193034)
- vesicle leads to MAPK8 (PMID 17167474)
- MAPK8 inhibits extracellular region (dashed line; PMID 17167474)
- ROS leads to MAPK8 (PMID 17167474)
- TWIST1 [nucleus] leads to PPARGC1A [nucleus] (PMID 22969750)
- extracellular region leads to CEBPA [nucleus] (PMID 21807935)
- extracellular region leads to PPARG [nucleus] (PMID 21807935)
- LPIN1 [nucleus] leads to PPARG [nucleus] (PMID 20530740)
- RXRA [nucleus] leads to PCK2 [nucleus] (PMID 7799943, 14739072)
- PCK2 [nucleus] stimulates mitochondria (with PPARGC1A [nucleus]; PMID 7799943, 22969750)
- NRIP1 [nucleus] inhibits extracellular region (PMID 21193034)

Also drawn, without a connecting line: IRS1 [extracellular region]; IRS2 [extracellular region]; TNF [extracellular region]; IL6 [extracellular region]; LEP [extracellular region]; ADIPOQ [extracellular region]

Genes and proteins (22): INSR, RXRA, LPIN1, PCK2, CEBPA, SLC2A4, PPARG, CREB1, CEBPB, CEBPD, NR3C1, NRIP1, IRS1, IRS2, ADIPOQ, LEP, MAPK8, FOXO1, TWIST1, PPARGC1A, TNF, IL6

Metabolites: Glucocorticoids (CHEBI:24261)

This is the pathway: Transcription factor regulation in adipogenesis
Organism: Sus scrofa. WikiPathways WP3599.
This pathway was inferred from Homo sapiens pathway WP3599.gpml (WP3599_r137975) with a 95.0% conversion rate.
Classified as: signaling pathway pertinent to development; fat cell

The transcription factors involved in adipogenesis are shown in the current pathway. Adipogensis is the biological proces of cell differentation in which preadipocytes are converted into adipocytes. 

Proteins on this pathway have targeted assays available via the CPTAC Assay Portal.

Diagram labels: Mitochondria; Lipids/FA oxidation; Lipids; Nucleus; Genes involved in: Mitochondrial uncoupling FA Beta-oxidation Oxidative phosphorylation TCA cycle Glycolysis; Adipocyte Secretory Products
Literature for components:
- INSR: PMID 17167474
- RXRA: PMID 7799943, 14739072
- LPIN1: PMID 20530740
- PCK2: PMID 7799943, 14739072
- CEBPA: PMID 21807935, 22079269
- SLC2A4: PMID 21193034
- PPARG: PMID 21807935, 22079269, 7799943, 14739072
- CREB1: PMID 22079269
- NR3C1: PMID 22079269
- NRIP1: PMID 21193034
- MAPK8: PMID 17167474
- FOXO1: PMID 22079269
- TWIST1: PMID 22969750
- PPARGC1A: PMID 22969750
References:
- Lowe CE et al. (2011) Adipogenesis at a glance. J Cell Sci. PMID 21807935
- Miranda M et al. (2010) Lpin1 in human visceral and subcutaneous adipose tissue: similar levels but different associations with lipogenic and lipolyticgenes. Am J Physiol Endocrinol Metab. PMID 20530740
- Tontonoz P et al. (1995) PPAR gamma 2 regulates adipose expression of the phosphoenolpyruvate carboxykinase gene. Mol Cell Biol. PMID 7799943
- Dobrian AD (2012) A tale with a Twist: a developmental gene with potential relevance for metabolic dysfunction and inflammation in adipose tissue. Front Endocrinol (Lausanne). PMID 22969750
- Hotamisligil GS (2006) Inflammation and metabolic disorders. Nature. PMID 17167474
- Beale EG et al. (2003) Regulation of cytosolic phosphoenolpyruvate carboxykinase gene expression in adipocytes. Biochimie. PMID 14739072
- Siersbæk R et al. (2012) Transcriptional networks and chromatin remodeling controlling adipogenesis. Trends Endocrinol Metab. PMID 22079269
- Rosell M et al. (2011) Role of nuclear receptor corepressor RIP140 in metabolic syndrome. Biochim Biophys Acta. PMID 21193034